EMBL GEMs Lactobacillus wasatchensis WDC04: Nucleotides and nucleic acids
Organism: Lactobacillus wasatchensis WDC04
7 reactions and 2 genes.
The model file names no subsystems; reactions are grouped by the subsystem or pathway that their identifiers have in BiGG, VMH, KEGG or MetaCyc, so a group may be only a fragment of its pathway.

- ATP + Deoxycytidine => ADP + DCMP + H+ in the cytosol. Deoxycytidine kinase (EC 2.7.1.145, 2.7.1.213, 2.7.1.74), encoded by WP_044010783.1.
- GTP + NAD+ => GDP + H+ + NADP+ in the cytosol. NAD kinase  GTP (EC 2.7.1.23), encoded by WP_044011341.1.
- DATP + NAD+ => DADP + H+ + NADP+ in the cytosol. NAD kinase  dATP (EC 2.7.1.23), encoded by WP_044011341.1.
- DGTP + NAD+ => DGDP + H+ + NADP+ in the cytosol. NAD kinase  dGTP (EC 2.7.1.23), encoded by WP_044011341.1.
- DCTP + NAD+ => DCDP + H+ + NADP+ in the cytosol. NAD kinase  dCTP (EC 2.7.1.23), encoded by WP_044011341.1.
- DTTP + NAD+ => DTDP + H+ + NADP+ in the cytosol. NAD kinase  dTTP (EC 2.7.1.23), encoded by WP_044011341.1.
- 2 H2O + O2 + Urate => Allantoin + CO2 + Hydrogen peroxide in the cytosol. Uricase (EC 1.7.3.3), no gene assigned.

Genes: WP_044010783.1, WP_044011341.1